# Chlorocyclohexane and chlorobenzene degradation - Desulfosporosinus acidiphilus
KEGG pathway dai00361
Organism: Desulfosporosinus acidiphilus (Prokaryotes > Bacteria > Clostridia > Desulfosporosinus)
Genes are placed on KEGG's reference pathway by orthology. The organism may not use every step.
Class: Metabolism > Xenobiotics biodegradation and metabolism

[Reactions]
2,5-Dichloro-carboxymethylenebut-2-en-4-olide => 2,5-Dichloro-4-oxohex-2-enedioate. 2,5-Dichloro-carboxymethylenebut-2-en-4-olide + H2O <=> 2,5-Dichloro-4-oxohex-2-enedioate (R06835, EC 3.1.1.45). Catalysed by carboxymethylenebutenolidase: Desaci_2502.
cis-2-Chloro-4-carboxymethylenebut-2-en-1,4-olide => 2-Chloromaleylacetate. cis-2-Chloro-4-carboxymethylenebut-2-en-1,4-olide + H2O <=> 2-Chloromaleylacetate (R05511, EC 3.1.1.45). Catalysed by carboxymethylenebutenolidase: Desaci_2502.
trans-4-Carboxymethylenebut-2-en-4-olide => 2-Maleylacetate. trans-4-Carboxymethylenebut-2-en-4-olide + H2O <=> 2-Maleylacetate (R06838, EC 3.1.1.45). Catalysed by carboxymethylenebutenolidase: Desaci_2502.
cis-4-Carboxymethylenebut-2-en-4-olide => 2-Maleylacetate. cis-4-Carboxymethylenebut-2-en-4-olide + H2O <=> 2-Maleylacetate (R03893, EC 3.1.1.45). Catalysed by carboxymethylenebutenolidase: Desaci_2502.
Protoanemonin => cis-Acetylacrylate. Protoanemonin + H2O <=> cis-Acetylacrylate (R05510, EC 3.1.1.45). Catalysed by carboxymethylenebutenolidase: Desaci_2502.
2,3,5-Trichlorodienelactone => 2,3,5-Trichloromaleylacetate. 2,3,5-Trichlorodienelactone + H2O <=> 2,3,5-Trichloromaleylacetate (R09136, EC 3.1.1.45). Catalysed by carboxymethylenebutenolidase: Desaci_2502.
